CDP-diacylglycerol biosynthesis in Parageobacillus caldoxylosilyticus NBRC 107762

Class: Phospholipid metabolism. Proteins placed by automatic annotation (unreviewed entries).

Sub-pathway: CDP-diacylglycerol from sn-glycerol 3-phosphate
Step 3 of 3: phosphatidate cytidylyltransferase (EC 2.7.7.41). Genes: cdsA (GCA01S_005_00450, A0A023DBB4)
  a 1,2-diacyl-sn-glycero-3-phosphate + CTP + H(+) = a CDP-1,2-diacyl-sn-glycerol + diphosphate [RHEA:16229]
